Gut microbiome atlas model msp_0794: Fatty acid biosynthesis
Organism: Slackia isoflavoniconvertens (metagenomic species pangenome msp_0794)
26 reactions.
The model file names no subsystems; reactions are grouped by the subsystem or pathway that their identifiers have in BiGG, VMH, KEGG or MetaCyc, so a group may be only a fragment of its pathway.

- ATP + Acetyl-CoA + H2CO3 ⇌ ADP + Phosphate + H+ + Malonyl-CoA in the cytosol. Acetyl-CoA:carbon-dioxide ligase (ADP-forming) (EC 6.4.1.2), no gene assigned.
- Malonyl-CoA + ACP ⇌ CoA + Malonyl-acyl-carrierprotein- in the cytosol. malonyl-ACP:[acyl-carrier-protein] transferase (EC 2.3.1.0, 2.3.1.39, 2.3.1.85, 2.3.1.86), no gene assigned.
- H+ + Octanoyl-ACP + Malonyl-acyl-carrierprotein- → CO2 + 3-oxodecanoyl-acp + ACP in the cytosol. Octanoyl-[acyl-carrier protein]:malonyl-[acyl-carrier-protein] (EC 2.3.1.41, 2.3.1.85, 2.3.1.86, 2.3.1.179, 2.3.1.180), no gene assigned.
- NADPH + H+ + 3-oxodecanoyl-acp → NADP + (R)-3-Hydroxydecanoyl-[acyl-carrier protein] in the cytosol. (3R)-3-Hydroxydecanoyl-[acyl-carrier-protein]:NADP+ oxidoreductase (EC 1.1.1.100, 2.3.1.85, 2.3.1.86), no gene assigned.
- (R)-3-Hydroxydecanoyl-[acyl-carrier protein] ⇌ H2O + (2E)-Decenoyl-[acp] in the cytosol. (3R)-3-Hydroxybutanoyl-[acyl-carrier-protein] hydro-lyase (EC 2.3.1.85, 2.3.1.86, 4.2.1.58, 4.2.1.60, 4.2.1.61), no gene assigned.
- H+ + Myristoyl-ACP + Malonyl-acyl-carrierprotein- → CO2 + 3-oxohexadecanoyl-acp + ACP in the cytosol. Tetradecanoyl-[acyl-carrier protein]:malonyl-[acyl-carrier-protein] (EC 2.3.1.41, 2.3.1.85, 2.3.1.86, 2.3.1.179, 2.3.1.180), no gene assigned.
- NADPH + H+ + 3-oxohexadecanoyl-acp → NADP + R-3-hydroxypalmitoyl-acyl-carrierprotein- in the cytosol. (3R)-3-Hydroxypalmitoyl-[acyl-carrier-protein]:NADP+ oxidoreductase (EC 1.1.1.100, 2.3.1.85, 2.3.1.86), no gene assigned.
- R-3-hydroxypalmitoyl-acyl-carrierprotein- ⇌ H2O + (2E)-Hexadecenoyl-[acp] in the cytosol. (3R)-3-Hydroxypalmitoyl-[acyl-carrier-protein] hydro-lyase (EC 2.3.1.85, 2.3.1.86, 4.2.1.61), no gene assigned.
- H+ + Dodecanoyl-ACP + Malonyl-acyl-carrierprotein- → CO2 + 3-oxotetradecanoyl-acp + ACP in the cytosol. dodecanoyl-[acyl-carrier-protein]:malonyl-[acyl-carrier-protein] (EC 2.3.1.41, 2.3.1.85, 2.3.1.86, 2.3.1.179, 2.3.1.180), no gene assigned.
- NADPH + H+ + 3-oxotetradecanoyl-acp → NADP + HMA in the cytosol. (3R)-3-Hydroxytetradecanoyl-[acyl-carrier-protein]:NADP+ (EC 1.1.1.100, 2.3.1.85, 2.3.1.86), no gene assigned.
- HMA ⇌ H2O + (2E)-Tetradecenoyl-[acp] in the cytosol. (3R)-3-Hydroxypalmitoyl-[acyl-carrier-protein] hydro-lyase (EC 2.3.1.85, 2.3.1.86, 4.2.1.61), no gene assigned.
- H+ + Butyryl-ACP + Malonyl-acyl-carrierprotein- → CO2 + 3-Oxohexanoyl-[acp] + ACP in the cytosol. butyryl-[acyl-carrier protein]:malonyl-[acyl-carrier-protein] (EC 2.3.1.41, 2.3.1.85, 2.3.1.86, 2.3.1.179, 2.3.1.180), no gene assigned.
- NADPH + H+ + 3-Oxohexanoyl-[acp] → NADP + D-3-Hydroxyhexanoyl-[acp] in the cytosol. (3R)-3-Hydroxyhexanoyl-[acyl-carrier-protein]:NADP+ oxidoreductase (EC 1.1.1.100, 2.3.1.85, 2.3.1.86), no gene assigned.
- D-3-Hydroxyhexanoyl-[acp] ⇌ H2O + (2E)-Hexenoyl-[acp] in the cytosol. (3R)-3-Hydroxybutanoyl-[acyl-carrier-protein] hydro-lyase (EC 2.3.1.85, 2.3.1.86, 4.2.1.58), no gene assigned.
- H+ + Malonyl-acyl-carrierprotein- + Acetyl-ACP → CO2 + Acetoacetyl-ACP + ACP in the cytosol. Acyl-[acyl-carrier-protein]:malonyl-[acyl-carrier-protein] (EC 2.3.1.41, 2.3.1.85, 2.3.1.86, 2.3.1.179, 2.3.1.180), no gene assigned.
- NADP + (R)-3-Hydroxybutanoyl-[acyl-carrier protein] ⇌ NADPH + H+ + Acetoacetyl-ACP in the cytosol. (3R)-3-Hydroxybutanoyl-[acyl-carrier protein]:NADP+ oxidoreductase (EC 1.1.1.100, 2.3.1.85, 2.3.1.86), no gene assigned.
- H+ + Decanoyl-ACP + Malonyl-acyl-carrierprotein- → CO2 + 3-oxododecanoyl-acp + ACP in the cytosol. Decanoyl-[acyl-carrier protein]:malonyl-[acyl-carrier-protein] (EC 2.3.1.41, 2.3.1.85, 2.3.1.86, 2.3.1.179, 2.3.1.180), no gene assigned.
- NADPH + H+ + 3-oxododecanoyl-acp → NADP + D-3-Hydroxydodecanoyl-[acp] in the cytosol. (3R)-3-Hydroxydodecanoyl-[acyl-carrier-protein]:NADP+ oxidoreductase (EC 1.1.1.100, 2.3.1.85, 2.3.1.86), no gene assigned.
- D-3-Hydroxydodecanoyl-[acp] ⇌ H2O + (2E)-Dodecenoyl-[acp] in the cytosol. (3R)-3-Hydroxybutanoyl-[acyl-carrier-protein] hydro-lyase (EC 2.3.1.85, 2.3.1.86, 4.2.1.58, 4.2.1.60, 4.2.1.61), no gene assigned.
- H+ + Hexanoyl-ACP + Malonyl-acyl-carrierprotein- → CO2 + 3-oxooctanoyl-acp + ACP in the cytosol. hexanoyl-[acyl-carrier protein]:malonyl-[acyl-carrier-protein] (EC 2.3.1.41, 2.3.1.85, 2.3.1.86, 2.3.1.179, 2.3.1.180), no gene assigned.
- NADPH + H+ + 3-oxooctanoyl-acp → NADP + (R)-3-Hydroxyoctanoyl-[acyl-carrier protein] in the cytosol. (3R)-3-Hydroxyoctanoyl-[acyl-carrier-protein]:NADP+ oxidoreductase (EC 1.1.1.100, 2.3.1.85, 2.3.1.86), no gene assigned.
- (R)-3-Hydroxyoctanoyl-[acyl-carrier protein] ⇌ H2O + (2E)-Octenoyl-[acp] in the cytosol. (3R)-3-Hydroxybutanoyl-[acyl-carrier-protein] hydro-lyase (EC 2.3.1.85, 2.3.1.86, 4.2.1.58, 4.2.1.59, 4.2.1.61), no gene assigned.
- ATP + CoA + H+ + Palmitate → PPi + AMP + Palmitoyl-CoA in the cytosol. Palmitate:CoA ligase (AMP-forming) (EC 6.2.1.3), no gene assigned.
- (R)-3-Hydroxybutanoyl-[acyl-carrier protein] ⇌ H2O + But-2-enoyl-[acyl-carrier protein] in the cytosol. (3R)-3-Hydroxybutanoyl-[acyl-carrier-protein] hydro-lyase (EC 4.2.1.58), no gene assigned.
- NADPH + H+ + 3-Oxostearoyl-[acp] → NADP + 3-Hydroxystearoyl-[acp] in the cytosol. 3oxoacyl-acp reductase (c18:0) (EC 1.1.1.100), no gene assigned.
- H2O + (2E)-Octadecenoyl-[acp] → 3-Hydroxystearoyl-[acp] in the cytosol. 3hydroxyacyl-acp dehydratase (c18:0) (EC 4.2.1.-), no gene assigned.